One subsystem of Path2Models BMID000000140665, a genome-scale metabolic model of Clavispora lusitaniae (strain ATCC 42720): 4 reactions and 7 genes.
The model assigns no subsystems; reactions are grouped by the KEGG pathway of their KEGG reaction, so a group may be only a fragment of its pathway. Arrows are two-way because the pipeline did not curate directions.

- beta-D-glucose 6-phosphate(2-) <=> 1D-myo-inositol 3-phosphate(2-) in the intracellular. 1D-myo-inositol-3-phosphate lyase (isomerizing) (EC 5.5.1.4), encoded by CLUG_05787. KEGG R07324.
- H2O + dTDP-4-dehydro-6-deoxy-alpha-D-glucose <=> dTDP-alpha-D-glucose in the intracellular. dTDPglucose 4,6-hydro-lyase (EC 4.2.1.46), encoded by CLUG_02291. KEGG R06513.
- H(+) + beta-D-glucose 6-phosphate(2-) + ADP <=> ATP + D-glucopyranose in the intracellular. ATP:D-glucose 6-phosphotransferase (EC 2.7.1.1, 2.7.1.2), encoded by CLUG_02103 or CLUG_02911 or CLUG_05574. KEGG R00299.
- beta-D-glucose 6-phosphate(2-) <=> alpha-D-glucose 1-phosphate(2-) in the intracellular. alpha-D-Glucose 1-phosphate 1,6-phosphomutase (EC 5.4.2.2, 5.4.2.5), encoded by CLUG_00214 or CLUG_00423. KEGG R08639.

Genes: CLUG_05787, CLUG_02291, CLUG_02103, CLUG_02911, CLUG_05574, CLUG_00214, CLUG_00423

Subsystem: Streptomycin biosynthesis